AGORA2 Coprococcus catus GD 7: Tyrosine metabolism
Organism: Coprococcus catus GD 7
5 reactions and 10 genes.

- S-Adenosyl-L-methionine + NADPH + L-tyrosine <=> 5-Deoxyadenosine + H+ + Iminoglycine + L-methionine + NADP+ + p-Cresol in the cytosol. 2-iminoacetate synthase, encoded by 717962.3.2854.peg.
- 3,4-Dihydroxymandelaldehyde + H+ + NADH <=> 3,4-Dihydroxyphenylethyleneglycol + NAD+ in the cytosol. 3, 4-Dihydroxyphenylethyleneglycol:NAD+ Oxidoreductase (EC 1.1.1.1), encoded by g.3102.peg.1165 or g.3102.peg.1432.
- NAD+ + Prephenate => 3-(4-hydroxyphenyl)pyruvate + CO2 + NADH in the cytosol. prephenate dehydrogenase (EC 1.3.1.12), encoded by 717962.3.1772_15.peg.
- 2-Oxoglutarate + L-tyrosine <=> 3-(4-hydroxyphenyl)pyruvate + L-glutamate in the cytosol. Tyrosine Transaminase (EC 2.6.1.1, 2.6.1.5, 2.6.1.57, 2.6.1.9), encoded by 717962.3.271_21.peg or 717962.3.3064_16_21.peg or 717962.3.3064_16_21.peg or 717962.3.3065_20.peg or 717962.3.587_21.peg or 717962.3.976_21.peg.
- NADP+ + Prephenate => 3-(4-hydroxyphenyl)pyruvate + CO2 + NADPH in the cytosol. PrephenateNADP+ oxidoreductase(decarboxylating) (EC 1.3.1.13), encoded by g.3102.peg.215.